Riboflavin biosynthesis in Nocardia nova SH22a

Class: Cofactor biosynthesis. Proteins placed by automatic annotation (unreviewed entries).

Sub-pathway: 2-hydroxy-3-oxobutyl phosphate from D-ribulose 5-phosphate
Step 1 of 1: 3,4-dihydroxy-2-butanone-4-phosphate synthase (EC 4.1.99.12). Genes: NONO_c51250 (W5TLA5)
  D-ribulose 5-phosphate = (2S)-2-hydroxy-3-oxobutyl phosphate + formate + H(+) [RHEA:18457]
Step 1 of 1: 3,4-dihydroxy-2-butanone-4-phosphate synthase (EC 4.1.99.12); GTP cyclohydrolase II (EC 3.5.4.25). Genes: ribBA1 (NONO_c44980, W5TJ65), ribBA2 (NONO_c58840, W5TTY1)
  D-ribulose 5-phosphate = (2S)-2-hydroxy-3-oxobutyl phosphate + formate + H(+) [RHEA:18457]
  GTP + 4 H2O = 2,5-diamino-6-hydroxy-4-(5-phosphoribosylamino)-pyrimidine + formate + 2 phosphate + 3 H(+) [RHEA:23704]

Sub-pathway: riboflavin from 2-hydroxy-3-oxobutyl phosphate and 5-amino-6-(D-ribitylamino)uracil
Step 1 of 2: 6,7-dimethyl-8-ribityllumazine synthase (EC 2.5.1.78). Genes: ribH1 (NONO_c21710, W5TCS2), ribH2 (NONO_c44970, W5TPV4)
  (2S)-2-hydroxy-3-oxobutyl phosphate + 5-amino-6-(D-ribitylamino)uracil = 6,7-dimethyl-8-(1-D-ribityl)lumazine + phosphate + 2 H2O + H(+) [RHEA:26152]
